Organism: Zea mays
Source: MapMan bin assignment (MapMan store resource 537)

Genes assigned to this bin (3):
- LOC100273005 (expp1 protein)
- LOC100281966 (expp1 protein)
- LOC100283623 (uncharacterized LOC100283623)

MapMan bin: Protein biosynthesis > translation elongation > eEF2 mRNA-translocation factor activity > regulatory eEF2 diphthamide-modification > diphthamide biosynthesis chaperone (DPH3)
Identifier: 17.4.2.2.3
Parent bin: Protein biosynthesis > translation elongation > eEF2 mRNA-translocation factor activity > regulatory eEF2 diphthamide-modification
